Target: CHRNA5
Organism: Homo sapiens
Evidence: text mining, prediction, high-throughput screens or automatic expansion of pathway diagrams; not curated as such by hand
Identifier: P30532
Protein name: Neuronal acetylcholine receptor subunit alpha-5

Text-mined or predicted regulation:
- Transcription factors without a cited paper, each regulates transcription of CHRNA5: E2F1 [ENCODE-proximal, PAZAR, DoRothEA confidence D]; E2F4, STAT1 [PAZAR, DoRothEA confidence D]